Organism: Brassica oleracea
Source: MapMan bin assignment (PLAZA 5.0)

Genes assigned to this bin (6):
BolC1t01840H, BolC3t21604H, BolC2t10234H, BolC3t18584H, BolC9t53841H, BolC9t55603H

MapMan bin: Nucleotide metabolism > deoxynucleotides > salvage pathway > nucleoside diphosphate kinase
Identifier: 6.3.2.4
Parent bin: Nucleotide metabolism > deoxynucleotides > salvage pathway
